Organism: Erythrobacter litoralis. Proteins placed by automatic annotation (unreviewed entries).

Sub-pathway: sulfite from sulfate
Step 1 of 3: sulfate adenylyltransferase (EC 2.7.7.4); adenylyl-sulfate kinase (EC 2.7.1.25). Genes: cysC (EH32_01825, A0A074MB02)
  sulfate + ATP + H(+) = adenosine 5'-phosphosulfate + diphosphate [RHEA:18133]
  adenosine 5'-phosphosulfate + ATP = 3'-phosphoadenylyl sulfate + ADP + H(+) [RHEA:24152]

Pathway: hydrogen sulfide biosynthesis (sulfur metabolism) in Erythrobacter litoralis.
